One subsystem of 2026240.29 (emmamglass/ProbioticsAndWomensHealth), a genome-scale metabolic model of Klebsiella quasivariicola: 7 reactions and 2 genes.
The model file names no subsystems; reactions are grouped by the subsystem or pathway that their identifiers have in BiGG, VMH, KEGG or MetaCyc, so a group may be only a fragment of its pathway.
Gene identifiers with a prefix, such as kqv:B8P98_23345, appear to be sequence matches in KEGG and can belong to other species.

1. 2-(2'-methylthio)ethylmalate hydroxymutase, EC 5.4.4.-
   2-(2'-Methylthio)ethylmalate <-> 3-(2'-Methylthio)ethylmalate  (cytosol)
   Genes: kqv:B8P98_23345

2. 2-(3'-methylthio)heptylmalate hydroxymutase, EC 5.4.4.-
   2-(7'-Methylthio)heptylmalate <-> 3-(7'-Methylthio)heptylmalate  (cytosol)
   Genes: kqv:B8P98_23345

3. 2-(3'-methylthio)butylmalate hydroxymutase, EC 5.4.4.-
   2-(4'-Methylthio)butylmalate <-> 3-(4'-Methylthio)butylmalate  (cytosol)
   Genes: kqv:B8P98_23345

4. 2-(3'-methylthio)pentylmalate hydroxymutase, EC 5.4.4.-
   2-(5'-Methylthio)pentylmalate <-> 3-(5'-Methylthio)pentylmalate  (cytosol)
   Genes: kqv:B8P98_23345

5. 2-(3'-methylthio)hexylmalate hydroxymutase, EC 5.4.4.-
   2-(6'-Methylthio)hexylmalate <-> 3-(6'-Methylthio)hexylmalate  (cytosol)
   Genes: kqv:B8P98_23345

6. 2-(3'-methylthio)propylmalate hydroxymutase, EC 5.4.4.-
   2-(3'-Methylthio)propylmalate <-> 3-(3'-Methylthio)propylmalate  (cytosol)
   Genes: kqv:B8P98_23345

7. L-methionine:2-oxo-acid aminotransferase, EC 2.6.1.-, 2.6.1.88
   2-Oxo acid + L-Methionine <-> 4-methylthio 2-oxobutyrate + L-Amino acid  (cytosol)
   Genes: kqv:B8P98_20460

Subsystem: Glucosinolate biosynthesis